L-serine biosynthesis in Crossiella cryophila

Class: Amino-acid biosynthesis. Proteins placed by automatic annotation (unreviewed entries).

Sub-pathway: L-serine from 3-phospho-D-glycerate
Step 1 of 3: phosphoglycerate dehydrogenase (EC 1.1.1.95); 2-oxoglutarate reductase (EC 1.1.1.399). Genes: HNR67_008277 (A0A7W7CMI3)
  (2R)-3-phosphoglycerate + NAD(+) = 3-phosphooxypyruvate + NADH + H(+) [RHEA:12641]
  (R)-2-hydroxyglutarate + NAD(+) = 2-oxoglutarate + NADH + H(+) [RHEA:49612]
Step 2 of 3: phosphoserine transaminase (EC 2.6.1.52). Genes: serC (HNR67_001639, A0A7W7C6R2)
  O-phospho-L-serine + 2-oxoglutarate = 3-phosphooxypyruvate + L-glutamate [RHEA:14329]
  4-(phosphooxy)-L-threonine + 2-oxoglutarate = (R)-3-hydroxy-2-oxo-4-phosphooxybutanoate + L-glutamate [RHEA:16573]
Step 3 of 3: phosphoserine phosphatase (EC 3.1.3.3). Genes: HNR67_008520 (A0A7W7FYJ5)
  O-phospho-D-serine + H2O = D-serine + phosphate [RHEA:24873]
  O-phospho-L-serine + H2O = L-serine + phosphate [RHEA:21208]
